Lelliottia_amnigena_S34_bc34_testmultiplegenomes (TheMEMOLab/SalmonMicrobialGenomeAtlas_SMGA): Transport, extracellular (part 2 of 3)
Organism: Lelliottia amnigena
185 reactions and 385 genes.

70. L-glutamine transport via ABC system, EC 3.6.3.21
   ATP [cytosol] + L-glutamine [extracellular space] + Water [cytosol] => ADP [cytosol] + L-glutamine [cytosol] + proton [cytosol] + hydrogenphosphate [cytosol]
   Genes: (Lelliottia_amnigena_S34_bc34__testmultiplegenomes.RAST.CDS.420 or Lelliottia_amnigena_S34_bc34__testmultiplegenomes.RAST.CDS.419) or Lelliottia_amnigena_S34_bc34__testmultiplegenomes.RAST.CDS.424 or (Lelliottia_amnigena_S34_bc34__testmultiplegenomes.RAST.CDS.422 or Lelliottia_amnigena_S34_bc34__testmultiplegenomes.RAST.CDS.423)

71. L-glutamate transport via ABC system, EC 3.6.3.21
   ATP [cytosol] + L-glutamate [extracellular space] + Water [cytosol] => ADP [cytosol] + L-glutamate [cytosol] + proton [cytosol] + hydrogenphosphate [cytosol]
   Genes: (Lelliottia_amnigena_S34_bc34__testmultiplegenomes.RAST.CDS.240 or Lelliottia_amnigena_S34_bc34__testmultiplegenomes.RAST.CDS.239) or Lelliottia_amnigena_S34_bc34__testmultiplegenomes.RAST.CDS.243 or (Lelliottia_amnigena_S34_bc34__testmultiplegenomes.RAST.CDS.241 or Lelliottia_amnigena_S34_bc34__testmultiplegenomes.RAST.CDS.242) or (Lelliottia_amnigena_S34_bc34__testmultiplegenomes.RAST.CDS.245 or Lelliottia_amnigena_S34_bc34__testmultiplegenomes.RAST.CDS.244)

72. L-glutamate transport via proton symport, reversible
   L-glutamate [extracellular space] + proton [extracellular space] <=> L-glutamate [cytosol] + proton [cytosol]
   Genes: Lelliottia_amnigena_S34_bc34__testmultiplegenomes.RAST.CDS.5194 or Lelliottia_amnigena_S34_bc34__testmultiplegenomes.RAST.CDS.5194

73. Glycine betaine transport via ABC system
   ATP [cytosol] + glycine betaine [extracellular space] + Water [cytosol] => ADP [cytosol] + glycine betaine [cytosol] + proton [cytosol] + hydrogenphosphate [cytosol]
   Genes: Lelliottia_amnigena_S34_bc34__testmultiplegenomes.RAST.CDS.2828 or Lelliottia_amnigena_S34_bc34__testmultiplegenomes.RAST.CDS.2829 or Lelliottia_amnigena_S34_bc34__testmultiplegenomes.RAST.CDS.2830 or Lelliottia_amnigena_S34_bc34__testmultiplegenomes.RAST.CDS.3466 or Lelliottia_amnigena_S34_bc34__testmultiplegenomes.RAST.CDS.3462 or (Lelliottia_amnigena_S34_bc34__testmultiplegenomes.RAST.CDS.3464 or Lelliottia_amnigena_S34_bc34__testmultiplegenomes.RAST.CDS.3465 or Lelliottia_amnigena_S34_bc34__testmultiplegenomes.RAST.CDS.3463) or Lelliottia_amnigena_S34_bc34__testmultiplegenomes.RAST.CDS.2827

74. Glycine betaine transport via proton symport, reversible
   glycine betaine [extracellular space] + proton [extracellular space] <=> glycine betaine [cytosol] + proton [cytosol]
   Genes: Lelliottia_amnigena_S34_bc34__testmultiplegenomes.RAST.CDS.5237 or Lelliottia_amnigena_S34_bc34__testmultiplegenomes.RAST.CDS.5238 or Lelliottia_amnigena_S34_bc34__testmultiplegenomes.RAST.CDS.5582

75. sn-Glycerol 3-phosphate transport via ABC system, EC 3.6.3.20
   ATP [cytosol] + Glycerol 3-phosphate [extracellular space] + Water [cytosol] => ADP [cytosol] + Glycerol 3-phosphate [cytosol] + proton [cytosol] + hydrogenphosphate [cytosol]
   Genes: (Lelliottia_amnigena_S34_bc34__testmultiplegenomes.RAST.CDS.4412 or Lelliottia_amnigena_S34_bc34__testmultiplegenomes.RAST.CDS.4413) or (Lelliottia_amnigena_S34_bc34__testmultiplegenomes.RAST.CDS.4417 or Lelliottia_amnigena_S34_bc34__testmultiplegenomes.RAST.CDS.4418) or (Lelliottia_amnigena_S34_bc34__testmultiplegenomes.RAST.CDS.4415 or Lelliottia_amnigena_S34_bc34__testmultiplegenomes.RAST.CDS.4414) or Lelliottia_amnigena_S34_bc34__testmultiplegenomes.RAST.CDS.4416

76. glycerol-3-phosphate transport in via proton symport irreversible
   Glycerol 3-phosphate [extracellular space] + proton [extracellular space] => Glycerol 3-phosphate [cytosol] + proton [cytosol]
   Genes: Lelliottia_amnigena_S34_bc34__testmultiplegenomes.RAST.CDS.2951 or Lelliottia_amnigena_S34_bc34__testmultiplegenomes.RAST.CDS.2950

77. Gly-Cys ABC transporter
   ATP [cytosol] + Gly-Cys [extracellular space] + Water [cytosol] => ADP [cytosol] + Gly-Cys [cytosol] + proton [cytosol] + hydrogenphosphate [cytosol]
   Genes: Lelliottia_amnigena_S34_bc34__testmultiplegenomes.RAST.CDS.2127 or Lelliottia_amnigena_S34_bc34__testmultiplegenomes.RAST.CDS.2126

78. Glycerol Transport via Channel
   Glycerol [cytosol] <=> Glycerol [extracellular space]
   Genes: Lelliottia_amnigena_S34_bc34__testmultiplegenomes.RAST.CDS.4686

79. Glycine Reversible Transport via Proton Symport
   Glycine [extracellular space] + proton [extracellular space] <=> Glycine [cytosol] + proton [cytosol]
   Genes: (Lelliottia_amnigena_S34_bc34__testmultiplegenomes.RAST.CDS.5578 or Lelliottia_amnigena_S34_bc34__testmultiplegenomes.RAST.CDS.5579) or Lelliottia_amnigena_S34_bc34__testmultiplegenomes.RAST.CDS.5338

80. Guanosine Transport in via Proton Symport Reversible
   Guanosine [extracellular space] + proton [extracellular space] <=> Guanosine [cytosol] + proton [cytosol]
   Genes: Lelliottia_amnigena_S34_bc34__testmultiplegenomes.RAST.CDS.3774 or Lelliottia_amnigena_S34_bc34__testmultiplegenomes.RAST.CDS.3773

81. Reduced glutathione import via ABC system
   ATP [cytosol] + Reduced glutathione [extracellular space] + Water [cytosol] => ADP [cytosol] + Reduced glutathione [cytosol] + proton [cytosol] + hydrogenphosphate [cytosol]
   Genes: (Lelliottia_amnigena_S34_bc34__testmultiplegenomes.RAST.CDS.460 or Lelliottia_amnigena_S34_bc34__testmultiplegenomes.RAST.CDS.459) or Lelliottia_amnigena_S34_bc34__testmultiplegenomes.RAST.CDS.461 or (Lelliottia_amnigena_S34_bc34__testmultiplegenomes.RAST.CDS.455 or Lelliottia_amnigena_S34_bc34__testmultiplegenomes.RAST.CDS.456) or (Lelliottia_amnigena_S34_bc34__testmultiplegenomes.RAST.CDS.457 or Lelliottia_amnigena_S34_bc34__testmultiplegenomes.RAST.CDS.458)

82. H2O Transport via Diffusion
   Water [extracellular space] <=> Water [cytosol]
   Genes: Lelliottia_amnigena_S34_bc34__testmultiplegenomes.RAST.CDS.511

83. Hexadecanoate transport via proton symport
   proton [extracellular space] + Hexadecanoate (n-C16:0) [extracellular space] => proton [cytosol] + Hexadecanoate (n-C16:0) [cytosol]
   Genes: Lelliottia_amnigena_S34_bc34__testmultiplegenomes.RAST.CDS.1610 or Lelliottia_amnigena_S34_bc34__testmultiplegenomes.RAST.CDS.3054 or Lelliottia_amnigena_S34_bc34__testmultiplegenomes.RAST.CDS.3055 or Lelliottia_amnigena_S34_bc34__testmultiplegenomes.RAST.CDS.1609

84. Heme transport via ABC system, EC 3.6.3.41
   ATP [cytosol] + Water [cytosol] + Protoheme [extracellular space] => ADP [cytosol] + proton [cytosol] + Protoheme [cytosol] + hydrogenphosphate [cytosol]

85. hexanesulfonate transport via ABC system
   ATP [cytosol] + Water [cytosol] + hexanesulfonate [extracellular space] => ADP [cytosol] + proton [cytosol] + hexanesulfonate [cytosol] + hydrogenphosphate [cytosol]
   Genes: Lelliottia_amnigena_S34_bc34__testmultiplegenomes.RAST.CDS.594 or Lelliottia_amnigena_S34_bc34__testmultiplegenomes.RAST.CDS.590 or (Lelliottia_amnigena_S34_bc34__testmultiplegenomes.RAST.CDS.588 or Lelliottia_amnigena_S34_bc34__testmultiplegenomes.RAST.CDS.589)

86. Mercury (Hg+2) ABC transporter
   ATP [cytosol] + Water [cytosol] + Hg2+ [cytosol] => ADP [cytosol] + proton [cytosol] + Hg2+ [extracellular space] + hydrogenphosphate [cytosol]
   Genes: Lelliottia_amnigena_S34_bc34__testmultiplegenomes.RAST.CDS.4452 or Lelliottia_amnigena_S34_bc34__testmultiplegenomes.RAST.CDS.6029 or Lelliottia_amnigena_S34_bc34__testmultiplegenomes.RAST.CDS.4450 or Lelliottia_amnigena_S34_bc34__testmultiplegenomes.RAST.CDS.4451 or Lelliottia_amnigena_S34_bc34__testmultiplegenomes.RAST.CDS.6030

87. L-histidine transport via ABC system, EC 3.6.3.21
   ATP [cytosol] + Water [cytosol] + L-histidine [extracellular space] => ADP [cytosol] + proton [cytosol] + L-histidine [cytosol] + hydrogenphosphate [cytosol]
   Genes: Lelliottia_amnigena_S34_bc34__testmultiplegenomes.RAST.CDS.3017 or Lelliottia_amnigena_S34_bc34__testmultiplegenomes.RAST.CDS.3014 or Lelliottia_amnigena_S34_bc34__testmultiplegenomes.RAST.CDS.3015 or Lelliottia_amnigena_S34_bc34__testmultiplegenomes.RAST.CDS.3016 or Lelliottia_amnigena_S34_bc34__testmultiplegenomes.RAST.CDS.3013

88. Hypoxanthine transport irreversible
   Hypoxanthine [extracellular space] => Hypoxanthine [cytosol]
   Genes: Lelliottia_amnigena_S34_bc34__testmultiplegenomes.RAST.CDS.5182

89. Inosine Transport in via Proton Symport, Reversible
   proton [extracellular space] + Inosine [extracellular space] <=> proton [cytosol] + Inosine [cytosol]
   Genes: Lelliottia_amnigena_S34_bc34__testmultiplegenomes.RAST.CDS.3773 or Lelliottia_amnigena_S34_bc34__testmultiplegenomes.RAST.CDS.3774

90. isethionate transport via ABC system
   ATP [cytosol] + Water [cytosol] + Isethionic acid [extracellular space] => ADP [cytosol] + proton [cytosol] + Isethionic acid [cytosol] + hydrogenphosphate [cytosol]
   Genes: Lelliottia_amnigena_S34_bc34__testmultiplegenomes.RAST.CDS.594 or Lelliottia_amnigena_S34_bc34__testmultiplegenomes.RAST.CDS.590 or (Lelliottia_amnigena_S34_bc34__testmultiplegenomes.RAST.CDS.589 or Lelliottia_amnigena_S34_bc34__testmultiplegenomes.RAST.CDS.588)

91. Lactose transport via proton symport
   proton [extracellular space] + Lactose [extracellular space] <=> proton [cytosol] + Lactose [cytosol]
   Genes: Lelliottia_amnigena_S34_bc34__testmultiplegenomes.RAST.CDS.4725

92. L-leucine transport via ABC system
   ATP [cytosol] + Water [cytosol] + L-leucine [extracellular space] => ADP [cytosol] + proton [cytosol] + L-leucine [cytosol] + hydrogenphosphate [cytosol]
   Genes: (Lelliottia_amnigena_S34_bc34__testmultiplegenomes.RAST.CDS.4422 or Lelliottia_amnigena_S34_bc34__testmultiplegenomes.RAST.CDS.4423) or (Lelliottia_amnigena_S34_bc34__testmultiplegenomes.RAST.CDS.4421 or Lelliottia_amnigena_S34_bc34__testmultiplegenomes.RAST.CDS.4420) or (Lelliottia_amnigena_S34_bc34__testmultiplegenomes.RAST.CDS.4431 or Lelliottia_amnigena_S34_bc34__testmultiplegenomes.RAST.CDS.4430) or (Lelliottia_amnigena_S34_bc34__testmultiplegenomes.RAST.CDS.1635 or Lelliottia_amnigena_S34_bc34__testmultiplegenomes.RAST.CDS.1636 or Lelliottia_amnigena_S34_bc34__testmultiplegenomes.RAST.CDS.1648) or (Lelliottia_amnigena_S34_bc34__testmultiplegenomes.RAST.CDS.4427 or Lelliottia_amnigena_S34_bc34__testmultiplegenomes.RAST.CDS.4426) or (Lelliottia_amnigena_S34_bc34__testmultiplegenomes.RAST.CDS.4424 or Lelliottia_amnigena_S34_bc34__testmultiplegenomes.RAST.CDS.4425) or Lelliottia_amnigena_S34_bc34__testmultiplegenomes.RAST.CDS.4419

93. L-Lactate Reversible Transport via Proton Symport
   proton [extracellular space] + L-lactate [extracellular space] <=> proton [cytosol] + L-lactate [cytosol]
   Genes: Lelliottia_amnigena_S34_bc34__testmultiplegenomes.RAST.CDS.4992 or Lelliottia_amnigena_S34_bc34__testmultiplegenomes.RAST.CDS.4993

94. na1[c]/malate symporter
   L-malate [extracellular space] + Sodium [extracellular space] <=> L-malate [cytosol] + Sodium [cytosol]
   Genes: Lelliottia_amnigena_S34_bc34__testmultiplegenomes.RAST.CDS.2556

95. L-malate reversible transport via proton symport
   proton [extracellular space] + L-malate [extracellular space] <=> proton [cytosol] + L-malate [cytosol]
   Genes: Lelliottia_amnigena_S34_bc34__testmultiplegenomes.RAST.CDS.2451 or Lelliottia_amnigena_S34_bc34__testmultiplegenomes.RAST.CDS.2556 or (Lelliottia_amnigena_S34_bc34__testmultiplegenomes.RAST.CDS.5257 or Lelliottia_amnigena_S34_bc34__testmultiplegenomes.RAST.CDS.5259 or Lelliottia_amnigena_S34_bc34__testmultiplegenomes.RAST.CDS.5258)

96. maltohexaose transport via ABC system
   ATP [cytosol] + Water [cytosol] + Maltohexaose [extracellular space] => ADP [cytosol] + proton [cytosol] + Maltohexaose [cytosol] + hydrogenphosphate [cytosol]
   Genes: (Lelliottia_amnigena_S34_bc34__testmultiplegenomes.RAST.CDS.5135 or Lelliottia_amnigena_S34_bc34__testmultiplegenomes.RAST.CDS.5133 or Lelliottia_amnigena_S34_bc34__testmultiplegenomes.RAST.CDS.5134) or Lelliottia_amnigena_S34_bc34__testmultiplegenomes.RAST.CDS.5132

97. Maltotriose transport via ABC system, EC 3.6.3
   ATP [cytosol] + Water [cytosol] + maltotriose [extracellular space] => ADP [cytosol] + proton [cytosol] + maltotriose [cytosol] + hydrogenphosphate [cytosol]
   Genes: (Lelliottia_amnigena_S34_bc34__testmultiplegenomes.RAST.CDS.5134 or Lelliottia_amnigena_S34_bc34__testmultiplegenomes.RAST.CDS.5133 or Lelliottia_amnigena_S34_bc34__testmultiplegenomes.RAST.CDS.5135) or Lelliottia_amnigena_S34_bc34__testmultiplegenomes.RAST.CDS.5132

98. maltose transport via ABC system, EC 3.6.3.19
   ATP [cytosol] + Water [cytosol] + Maltose [extracellular space] => ADP [cytosol] + proton [cytosol] + Maltose [cytosol] + hydrogenphosphate [cytosol]
   Genes: (Lelliottia_amnigena_S34_bc34__testmultiplegenomes.RAST.CDS.5130 or Lelliottia_amnigena_S34_bc34__testmultiplegenomes.RAST.CDS.5131) or (Lelliottia_amnigena_S34_bc34__testmultiplegenomes.RAST.CDS.5853 or Lelliottia_amnigena_S34_bc34__testmultiplegenomes.RAST.CDS.5852 or Lelliottia_amnigena_S34_bc34__testmultiplegenomes.RAST.CDS.5851 or Lelliottia_amnigena_S34_bc34__testmultiplegenomes.RAST.CDS.3663) or (Lelliottia_amnigena_S34_bc34__testmultiplegenomes.RAST.CDS.5134 or Lelliottia_amnigena_S34_bc34__testmultiplegenomes.RAST.CDS.5135 or Lelliottia_amnigena_S34_bc34__testmultiplegenomes.RAST.CDS.5133) or Lelliottia_amnigena_S34_bc34__testmultiplegenomes.RAST.CDS.5129 or (Lelliottia_amnigena_S34_bc34__testmultiplegenomes.RAST.CDS.5852 or Lelliottia_amnigena_S34_bc34__testmultiplegenomes.RAST.CDS.5853 or Lelliottia_amnigena_S34_bc34__testmultiplegenomes.RAST.CDS.3662 or Lelliottia_amnigena_S34_bc34__testmultiplegenomes.RAST.CDS.5851) or Lelliottia_amnigena_S34_bc34__testmultiplegenomes.RAST.CDS.5132 or (Lelliottia_amnigena_S34_bc34__testmultiplegenomes.RAST.CDS.5128 or Lelliottia_amnigena_S34_bc34__testmultiplegenomes.RAST.CDS.5127)

99. maltose transport via PEP:Pyr PTS
   Maltose [extracellular space] + Phosphoenolpyruvate [cytosol] => Maltose 6-phosphate [cytosol] + Pyruvate [cytosol]
   Genes: (Lelliottia_amnigena_S34_bc34__testmultiplegenomes.RAST.CDS.5133 or Lelliottia_amnigena_S34_bc34__testmultiplegenomes.RAST.CDS.5135 or Lelliottia_amnigena_S34_bc34__testmultiplegenomes.RAST.CDS.5134) or Lelliottia_amnigena_S34_bc34__testmultiplegenomes.RAST.CDS.3094 or (Lelliottia_amnigena_S34_bc34__testmultiplegenomes.RAST.CDS.3207 or Lelliottia_amnigena_S34_bc34__testmultiplegenomes.RAST.CDS.1180 or Lelliottia_amnigena_S34_bc34__testmultiplegenomes.RAST.CDS.3208) or Lelliottia_amnigena_S34_bc34__testmultiplegenomes.RAST.CDS.4851 or Lelliottia_amnigena_S34_bc34__testmultiplegenomes.RAST.CDS.4851 or (Lelliottia_amnigena_S34_bc34__testmultiplegenomes.RAST.CDS.3208 or Lelliottia_amnigena_S34_bc34__testmultiplegenomes.RAST.CDS.3207 or Lelliottia_amnigena_S34_bc34__testmultiplegenomes.RAST.CDS.1180)

100. D-malate reversible transport via proton symport
   proton [extracellular space] + D-Malate [extracellular space] <=> proton [cytosol] + D-Malate [cytosol]
   Genes: Lelliottia_amnigena_S34_bc34__testmultiplegenomes.RAST.CDS.4515

101. Mannose-6-phosphate transport via phosphate antiport
   D-Mannose 6-phosphate [extracellular space] + 2 hydrogenphosphate [cytosol] => D-Mannose 6-phosphate [cytosol] + 2 hydrogenphosphate [extracellular space]
   Genes: Lelliottia_amnigena_S34_bc34__testmultiplegenomes.RAST.CDS.4869

102. mannotriose transport via ABC transporter
   ATP [cytosol] + Water [cytosol] + mannotriose (beta-1,4) [extracellular space] => ADP [cytosol] + proton [cytosol] + mannotriose (beta-1,4) [cytosol] + hydrogenphosphate [cytosol]

103. D-mannose transport via PEP:Pyr PTS
   D-Mannose [extracellular space] + Phosphoenolpyruvate [cytosol] => D-Mannose 6-phosphate [cytosol] + Pyruvate [cytosol]
   Genes: (Lelliottia_amnigena_S34_bc34__testmultiplegenomes.RAST.CDS.2306 or Lelliottia_amnigena_S34_bc34__testmultiplegenomes.RAST.CDS.2305 or Lelliottia_amnigena_S34_bc34__testmultiplegenomes.RAST.CDS.2307) or Lelliottia_amnigena_S34_bc34__testmultiplegenomes.RAST.CDS.3094 or (Lelliottia_amnigena_S34_bc34__testmultiplegenomes.RAST.CDS.2299 or Lelliottia_amnigena_S34_bc34__testmultiplegenomes.RAST.CDS.2300 or Lelliottia_amnigena_S34_bc34__testmultiplegenomes.RAST.CDS.2298 or Lelliottia_amnigena_S34_bc34__testmultiplegenomes.RAST.CDS.2301) or (Lelliottia_amnigena_S34_bc34__testmultiplegenomes.RAST.CDS.2301 or Lelliottia_amnigena_S34_bc34__testmultiplegenomes.RAST.CDS.2298 or Lelliottia_amnigena_S34_bc34__testmultiplegenomes.RAST.CDS.2300 or Lelliottia_amnigena_S34_bc34__testmultiplegenomes.RAST.CDS.2299) or (Lelliottia_amnigena_S34_bc34__testmultiplegenomes.RAST.CDS.2304 or Lelliottia_amnigena_S34_bc34__testmultiplegenomes.RAST.CDS.2302 or Lelliottia_amnigena_S34_bc34__testmultiplegenomes.RAST.CDS.2303)

104. D-methionine transport via ABC system
   ATP [cytosol] + Water [cytosol] + D-Methionine [extracellular space] => ADP [cytosol] + proton [cytosol] + D-Methionine [cytosol] + hydrogenphosphate [cytosol]
   Genes: (Lelliottia_amnigena_S34_bc34__testmultiplegenomes.RAST.CDS.11 or Lelliottia_amnigena_S34_bc34__testmultiplegenomes.RAST.CDS.5790 or Lelliottia_amnigena_S34_bc34__testmultiplegenomes.RAST.CDS.12 or Lelliottia_amnigena_S34_bc34__testmultiplegenomes.RAST.CDS.1100) and (Lelliottia_amnigena_S34_bc34__testmultiplegenomes.RAST.CDS.7 or Lelliottia_amnigena_S34_bc34__testmultiplegenomes.RAST.CDS.1102 or Lelliottia_amnigena_S34_bc34__testmultiplegenomes.RAST.CDS.6 or Lelliottia_amnigena_S34_bc34__testmultiplegenomes.RAST.CDS.5789 or Lelliottia_amnigena_S34_bc34__testmultiplegenomes.RAST.CDS.1101)

105. L-methionine S-oxide transport via ABC system
   ATP [cytosol] + Water [cytosol] + L-Methionine Sulfoxide [extracellular space] => ADP [cytosol] + proton [cytosol] + L-Methionine Sulfoxide [cytosol] + hydrogenphosphate [cytosol]
   Genes: (Lelliottia_amnigena_S34_bc34__testmultiplegenomes.RAST.CDS.11 or Lelliottia_amnigena_S34_bc34__testmultiplegenomes.RAST.CDS.12 or Lelliottia_amnigena_S34_bc34__testmultiplegenomes.RAST.CDS.5790 or Lelliottia_amnigena_S34_bc34__testmultiplegenomes.RAST.CDS.1100) and (Lelliottia_amnigena_S34_bc34__testmultiplegenomes.RAST.CDS.7 or Lelliottia_amnigena_S34_bc34__testmultiplegenomes.RAST.CDS.5789 or Lelliottia_amnigena_S34_bc34__testmultiplegenomes.RAST.CDS.1101 or Lelliottia_amnigena_S34_bc34__testmultiplegenomes.RAST.CDS.1102 or Lelliottia_amnigena_S34_bc34__testmultiplegenomes.RAST.CDS.6)

106. L-methionine R-oxide transport via ABC system
   ATP [cytosol] + Water [cytosol] + L-methionine-R-sulfoxide [extracellular space] => ADP [cytosol] + proton [cytosol] + L-methionine-R-sulfoxide [cytosol] + hydrogenphosphate [cytosol]
   Genes: (Lelliottia_amnigena_S34_bc34__testmultiplegenomes.RAST.CDS.7 or Lelliottia_amnigena_S34_bc34__testmultiplegenomes.RAST.CDS.6 or Lelliottia_amnigena_S34_bc34__testmultiplegenomes.RAST.CDS.1102 or Lelliottia_amnigena_S34_bc34__testmultiplegenomes.RAST.CDS.5789 or Lelliottia_amnigena_S34_bc34__testmultiplegenomes.RAST.CDS.1101) and (Lelliottia_amnigena_S34_bc34__testmultiplegenomes.RAST.CDS.12 or Lelliottia_amnigena_S34_bc34__testmultiplegenomes.RAST.CDS.5790 or Lelliottia_amnigena_S34_bc34__testmultiplegenomes.RAST.CDS.11 or Lelliottia_amnigena_S34_bc34__testmultiplegenomes.RAST.CDS.1100)

107. mannitol transport via PEP:Pyr PTS
   D-Mannitol [extracellular space] + Phosphoenolpyruvate [cytosol] => D-Mannitol 1-phosphate [cytosol] + Pyruvate [cytosol]
   Genes: Lelliottia_amnigena_S34_bc34__testmultiplegenomes.RAST.CDS.3094 or Lelliottia_amnigena_S34_bc34__testmultiplegenomes.RAST.CDS.4999 or Lelliottia_amnigena_S34_bc34__testmultiplegenomes.RAST.CDS.4999 or Lelliottia_amnigena_S34_bc34__testmultiplegenomes.RAST.CDS.4999

108. manganese transport via ABC system, EC 3.6.3.35
   ATP [cytosol] + Water [cytosol] + Mn2+ [extracellular space] => ADP [cytosol] + proton [cytosol] + Mn2+ [cytosol] + hydrogenphosphate [cytosol]
   Genes: Lelliottia_amnigena_S34_bc34__testmultiplegenomes.RAST.CDS.134 and Lelliottia_amnigena_S34_bc34__testmultiplegenomes.RAST.CDS.136 and Lelliottia_amnigena_S34_bc34__testmultiplegenomes.RAST.CDS.137 and Lelliottia_amnigena_S34_bc34__testmultiplegenomes.RAST.CDS.135

109. manganese transport in via proton symport
   proton [extracellular space] + Mn2+ [extracellular space] => proton [cytosol] + Mn2+ [cytosol]
   Genes: Lelliottia_amnigena_S34_bc34__testmultiplegenomes.RAST.CDS.3072

110. methanesulfonate transport via ABC system (periplasm)
   ATP [cytosol] + Water [cytosol] + methanesulfonate [extracellular space] => ADP [cytosol] + proton [cytosol] + methanesulfonate [cytosol] + hydrogenphosphate [cytosol]
   Genes: Lelliottia_amnigena_S34_bc34__testmultiplegenomes.RAST.CDS.594 or Lelliottia_amnigena_S34_bc34__testmultiplegenomes.RAST.CDS.590 or (Lelliottia_amnigena_S34_bc34__testmultiplegenomes.RAST.CDS.588 or Lelliottia_amnigena_S34_bc34__testmultiplegenomes.RAST.CDS.589)

111. sodium transport out via proton antiport
   proton [extracellular space] + Sodium [cytosol] => proton [cytosol] + Sodium [extracellular space]
   Genes: Lelliottia_amnigena_S34_bc34__testmultiplegenomes.RAST.CDS.4779 or Lelliottia_amnigena_S34_bc34__testmultiplegenomes.RAST.CDS.3134 or Lelliottia_amnigena_S34_bc34__testmultiplegenomes.RAST.CDS.4624 or Lelliottia_amnigena_S34_bc34__testmultiplegenomes.RAST.CDS.5087 or Lelliottia_amnigena_S34_bc34__testmultiplegenomes.RAST.CDS.4817 or (Lelliottia_amnigena_S34_bc34__testmultiplegenomes.RAST.CDS.5594 or Lelliottia_amnigena_S34_bc34__testmultiplegenomes.RAST.CDS.5595 or Lelliottia_amnigena_S34_bc34__testmultiplegenomes.RAST.CDS.5593) or Lelliottia_amnigena_S34_bc34__testmultiplegenomes.RAST.CDS.3672 or Lelliottia_amnigena_S34_bc34__testmultiplegenomes.RAST.CDS.5664

112. Transport of Ammonium ion
   Ammonium [extracellular space] <=> Ammonium [cytosol]

113. NADH:flavorubredoxin oxidoreductase, reversible
   proton + Nicotinamide adenine dinucleotide - reduced + 2 Nitric oxide <=> Water + Nitrous oxide + Nicotinamide adenine dinucleotide  (cytosol)
   Genes: Lelliottia_amnigena_S34_bc34__testmultiplegenomes.RAST.CDS.3496

114. nickel transport via ABC system, EC 3.6.3.24
   ATP [cytosol] + Water [cytosol] + nickel [extracellular space] => ADP [cytosol] + proton [cytosol] + nickel [cytosol] + hydrogenphosphate [cytosol]
   Genes: (Lelliottia_amnigena_S34_bc34__testmultiplegenomes.RAST.CDS.1201 or Lelliottia_amnigena_S34_bc34__testmultiplegenomes.RAST.CDS.1202) or Lelliottia_amnigena_S34_bc34__testmultiplegenomes.RAST.CDS.1196 or (Lelliottia_amnigena_S34_bc34__testmultiplegenomes.RAST.CDS.1200 or Lelliottia_amnigena_S34_bc34__testmultiplegenomes.RAST.CDS.1199) or (Lelliottia_amnigena_S34_bc34__testmultiplegenomes.RAST.CDS.2796 or Lelliottia_amnigena_S34_bc34__testmultiplegenomes.RAST.CDS.5804 or Lelliottia_amnigena_S34_bc34__testmultiplegenomes.RAST.CDS.119 or Lelliottia_amnigena_S34_bc34__testmultiplegenomes.RAST.CDS.5805 or Lelliottia_amnigena_S34_bc34__testmultiplegenomes.RAST.CDS.118 or Lelliottia_amnigena_S34_bc34__testmultiplegenomes.RAST.CDS.5803 or Lelliottia_amnigena_S34_bc34__testmultiplegenomes.RAST.CDS.2797) or (Lelliottia_amnigena_S34_bc34__testmultiplegenomes.RAST.CDS.1197 or Lelliottia_amnigena_S34_bc34__testmultiplegenomes.RAST.CDS.1198) or (Lelliottia_amnigena_S34_bc34__testmultiplegenomes.RAST.CDS.1194 or Lelliottia_amnigena_S34_bc34__testmultiplegenomes.RAST.CDS.1195) or (Lelliottia_amnigena_S34_bc34__testmultiplegenomes.RAST.CDS.120 or Lelliottia_amnigena_S34_bc34__testmultiplegenomes.RAST.CDS.5808 or Lelliottia_amnigena_S34_bc34__testmultiplegenomes.RAST.CDS.2798 or Lelliottia_amnigena_S34_bc34__testmultiplegenomes.RAST.CDS.5809) or Lelliottia_amnigena_S34_bc34__testmultiplegenomes.RAST.CDS.3500 or (Lelliottia_amnigena_S34_bc34__testmultiplegenomes.RAST.CDS.5807 or Lelliottia_amnigena_S34_bc34__testmultiplegenomes.RAST.CDS.2799 or Lelliottia_amnigena_S34_bc34__testmultiplegenomes.RAST.CDS.121)

115. NMN permease
   NMN [extracellular space] => NMN [cytosol]
   Genes: Lelliottia_amnigena_S34_bc34__testmultiplegenomes.RAST.CDS.328

116. nitrite transport in via proton symport, reversible
   proton [extracellular space] + Nitrite [extracellular space] <=> proton [cytosol] + Nitrite [cytosol]
   Genes: (Lelliottia_amnigena_S34_bc34__testmultiplegenomes.RAST.CDS.2159 or Lelliottia_amnigena_S34_bc34__testmultiplegenomes.RAST.CDS.2160) or (Lelliottia_amnigena_S34_bc34__testmultiplegenomes.RAST.CDS.1767 or Lelliottia_amnigena_S34_bc34__testmultiplegenomes.RAST.CDS.1765 or Lelliottia_amnigena_S34_bc34__testmultiplegenomes.RAST.CDS.1766)

117. nitrate transport in via proton symport
   proton [extracellular space] + Nitrate [extracellular space] => proton [cytosol] + Nitrate [cytosol]
   Genes: (Lelliottia_amnigena_S34_bc34__testmultiplegenomes.RAST.CDS.2159 or Lelliottia_amnigena_S34_bc34__testmultiplegenomes.RAST.CDS.2160) or (Lelliottia_amnigena_S34_bc34__testmultiplegenomes.RAST.CDS.1765 or Lelliottia_amnigena_S34_bc34__testmultiplegenomes.RAST.CDS.1766 or Lelliottia_amnigena_S34_bc34__testmultiplegenomes.RAST.CDS.1767)

118. O2 transport in via diffusion
   O2 [extracellular space] => O2 [cytosol]

119. Octadecanoate transport via proton symport
   proton [extracellular space] + octadecanoate (n-C18:0) [extracellular space] => proton [cytosol] + octadecanoate (n-C18:0) [cytosol]
   Genes: Lelliottia_amnigena_S34_bc34__testmultiplegenomes.RAST.CDS.3054 or Lelliottia_amnigena_S34_bc34__testmultiplegenomes.RAST.CDS.1610 or Lelliottia_amnigena_S34_bc34__testmultiplegenomes.RAST.CDS.3055 or Lelliottia_amnigena_S34_bc34__testmultiplegenomes.RAST.CDS.1609

120. Lead (Pb+2) ABC transporter
   ATP [cytosol] + Water [cytosol] + Lead [cytosol] => ADP [cytosol] + proton [cytosol] + Lead [extracellular space] + hydrogenphosphate [cytosol]
   Genes: Lelliottia_amnigena_S34_bc34__testmultiplegenomes.RAST.CDS.4451 or Lelliottia_amnigena_S34_bc34__testmultiplegenomes.RAST.CDS.6030 or Lelliottia_amnigena_S34_bc34__testmultiplegenomes.RAST.CDS.6029 or Lelliottia_amnigena_S34_bc34__testmultiplegenomes.RAST.CDS.4452 or Lelliottia_amnigena_S34_bc34__testmultiplegenomes.RAST.CDS.4450